Glyoxylate and dicarboxylate metabolism - Cetobacterium somerae
KEGG pathway csom00630
Organism: Cetobacterium somerae (Prokaryotes > Bacteria > Fusobacteriota > Cetobacterium)
Genes are placed on KEGG's reference pathway by orthology. The organism may not use every step.
Class: Metabolism > Carbohydrate metabolism

## Reactions
* Acetyl-CoA => Acetoacetyl-CoA. 2 Acetyl-CoA <=> CoA + Acetoacetyl-CoA (R00238, EC 2.3.1.9). Catalysed by acetyl-CoA C-acetyltransferase: MKD34_03740.
* Glycine => L-Serine. 5,10-Methylenetetrahydrofolate + Glycine + H2O <=> Tetrahydrofolate + L-Serine (R00945, EC 2.1.2.1). Catalysed by glycine hydroxymethyltransferase: MKD34_11230.
* L-Glutamate => L-threo-3-Methylaspartate. L-threo-3-Methylaspartate <=> L-Glutamate (R00262, EC 5.4.99.1). Catalysed by methylaspartate mutase sigma subunit: glmS (MKD34_06465); methylaspartate mutase epsilon subunit: MKD34_06455.
* L-threo-3-Methylaspartate => Mesaconate. L-threo-3-Methylaspartate <=> Mesaconate + Ammonia (R03696, EC 4.3.1.2). Catalysed by methylaspartate ammonia-lyase: MKD34_06450.
* Oxalyl-CoA => Formyl-CoA. Oxalyl-CoA <=> Formyl-CoA + CO2 (R01908, EC 4.1.1.8). Catalysed by oxalyl-CoA decarboxylase: oxc (MKD34_13760).
* Formyl-CoA => Oxalyl-CoA + Formate. Formyl-CoA + Oxalate <=> Formate + Oxalyl-CoA (R07290, EC 2.8.3.16). Catalysed by formyl-CoA transferase: frc (MKD34_13765).
* L-Glutamate => L-Glutamine. ATP + L-Glutamate + Ammonia <=> ADP + Orthophosphate + L-Glutamine (R00253, EC 6.3.1.2). Catalysed by glutamine synthetase: MKD34_06110.
* D-Glycerate => 2-Phospho-D-glycerate. D-Glycerate + ATP <=> 2-Phospho-D-glycerate + ADP (R08572, EC 2.7.1.165). Catalysed by glycerate 2-kinase: MKD34_07250.
* 4-Hydroxy-2-oxoglutarate <=> Pyruvate + Glyoxylate (R00470, EC 4.1.3.42). Catalysed by 2-dehydro-3-deoxyphosphogluconate aldolase / (4S)-4-hydroxy-2-oxoglutarate aldolase: MKD34_00405.
